Glycolysis in Finegoldia magna ATCC 29328

Class: Carbohydrate degradation. Proteins placed by automatic annotation (unreviewed entries).

Sub-pathway: D-glyceraldehyde 3-phosphate and glycerone phosphate from D-glucose
Step 2 of 4: glucose-6-phosphate isomerase (EC 5.3.1.9). Genes: pgi (FMG_0282, B0S0R8)
  alpha-D-glucose 6-phosphate = beta-D-fructose 6-phosphate [RHEA:11816]

Sub-pathway: pyruvate from D-glyceraldehyde 3-phosphate
Step 3 of 5: phosphoglycerate mutase (2,3-diphosphoglycerate-dependent) (EC 5.4.2.11); phosphoglycerate mutase (2,3-diphosphoglycerate-independent) (EC 5.4.2.12). Genes: gpmI (FMG_0790, B0S1G8)
  (2R)-2-phosphoglycerate = (2R)-3-phosphoglycerate [RHEA:15901]
Step 5 of 5: pyruvate kinase (EC 2.7.1.40). Genes: FMG_1001 (B0S229)
  pyruvate + ATP = phosphoenolpyruvate + ADP + H(+) [RHEA:18157]

Not placed at a step:
Other members. Genes: FMG_0486 (B0S0H8)
